Valine, leucine and isoleucine degradation in Legionella moravica DSM 19234
Subsystem of EMBL GEMs Legionella moravica DSM 19234, a genome-scale metabolic model of Legionella moravica DSM 19234. It holds 4 reactions and 3 genes.
The model file names no subsystems; reactions are grouped by the subsystem or pathway that their identifiers have in BiGG, VMH, KEGG or MetaCyc, so a group may be only a fragment of its pathway.

1. 3-hydroxyacyl-CoA dehydratase (3-hydroxyisobutyryl-CoA) (mitochondria) (ECOAH12), EC 4.2.1.17
   H2O + 2-Methylprop-2-enoyl-CoA → (S)-3-Hydroxyisobutyryl-CoA  (cytosol)

2. 2 Methylprop 2 enoyl CoA  2 Methylbut 2 enoyl CoA (ECOAH9ir), EC 4.2.1.17
   H2O + Trans-2-Methylbut-2-enoyl-CoA ⇌ (S)-3-Hydroxy-2-methylbutyryl-CoA  (cytosol)

3. 3 hydroxyacyl CoA dehydrogenase  2 Methylacetoacetyl CoA (HACD9), EC 1.1.1.35
   NAD+ + (S)-3-Hydroxy-2-methylbutyryl-CoA ⇌ H+ + NADH + 2-Methyl-3-acetoacetyl-CoA  (cytosol)
   Genes: WP_028384465.1

4. 2-Methylacetyl-CoA thiolase (MACCOAT), EC 2.3.1.9
   CoA + 2-Methyl-3-acetoacetyl-CoA → Acetyl-CoA + Propanoyl-CoA  (cytosol)
   Genes: WP_028384466.1 or WP_028384728.1